One subsystem of Gut microbiome atlas model msp_1278, a genome-scale metabolic model of unclassified Mediterranea (metagenomic species pangenome msp_1278): 12 reactions.
The model file names no subsystems; reactions are grouped by the subsystem or pathway that their identifiers have in BiGG, VMH, KEGG or MetaCyc, so a group may be only a fragment of its pathway.

- 2-Oxoglutarate + L-2-Aminoadipate <=> L-Glutamate + 2-Oxoadipate in the cytosol. L-2-Aminoadipate:2-oxoglutarate aminotransferase (EC 2.6.1.39), no gene assigned.
- 2-Oxoglutarate + N-acetyl-LL-2,6-diaminopimelate <=> L-Glutamate + L-2-Acetamido-6-oxopimelate in the cytosol. Acetyl-L,L-diaminopimelate aminotransferase (EC 2.6.1.-), no gene assigned.
- 2-Oxoglutarate + N-Succinyl-L-2,6-diaminopimelate <=> L-Glutamate + N-Succinyl-L-2-amino-6-oxopimelate in the cytosol. N-Succinyl-L-2,6-diaminoheptanedioate:2-ocoglytarate (EC 2.6.1.17), no gene assigned.
- H2O + Acetyl-CoA + tetrahydrodipicolinate <=> CoA + L-2-Acetamido-6-oxopimelate in the cytosol. Acetyl-CoA:L-2,3,4,5-tetrahydrodipicolinate N2-acetyltransferase (EC 2.3.1.89), no gene assigned.
- H2O + N-acetyl-LL-2,6-diaminopimelate => Acetate + LL-2,6-Diaminopimelate in the cytosol. N6-Acetyl-LL-2,6-diaminoheptanedioate amidohydrolase (EC 3.5.1.47), no gene assigned.
- LL-2,6-Diaminopimelate <=> meso-2,6-Diaminopimelate in the cytosol. LL-2,6-Diaminoheptanedioate 2-epimerase (EC 5.1.1.7), no gene assigned.
- H+ + meso-2,6-Diaminopimelate => CO2 + L-Lysine in the cytosol. meso-2,6-Diaminoheptanedioate carboxy-lyase (EC 4.1.1.20), no gene assigned.
- H2O + NADP + meso-2,6-Diaminopimelate <=> NADPH + NH3 + H+ + L-2-Amino-6-oxopimelate in the cytosol. meso-2,6-diaminoheptanedioate:NADP+ oxidoreductase (deaminating) (EC 1.4.1.16), no gene assigned.
- ATP + meso-2,6-Diaminopimelate + UDP-N-acetylmuramoyl-L-alanyl-D-glutamate => ADP + Phosphate + H+ + UDP-N-acetylmuramoyl-L-alanyl-D-gamma-glutamyl-meso-2-6-diaminopimelate in the cytosol. UDP-N-acetylmuramoyl-L-alanyl-D-glutamate:meso-2,6- (EC 6.3.2.13), no gene assigned.
- ATP + Ala-Ala + UDP-N-acetylmuramoyl-L-alanyl-D-gamma-glutamyl-meso-2-6-diaminopimelate => ADP + Phosphate + H+ + UDP-N-acetylmuramoyl-L-alanyl-D-glutamyl-6-carboxy-L-lysyl-D-alanyl- D-alanine in the cytosol. UDP-N-acetylmuramoyl-L-alanyl-D-glutamyl-meso-2,6- (EC 6.3.2.10, 6.3.2.15), no gene assigned.
- 2-Oxoglutarate + LL-2,6-Diaminopimelate => H2O + L-Glutamate + H+ + tetrahydrodipicolinate in the cytosol. LL-2,6-diaminoheptanedioate:2-oxoglutarate aminotransferase (EC 2.6.1.83), no gene assigned.
- NADP + tetrahydrodipicolinate <=> NADPH + H+ + Dihydrodipicolinate in the cytosol. 2,3,4,5-Tetrahydrodipicolinate:NADP+ oxidoreductase (EC 1.3.1.26), no gene assigned.

Subsystem: Lysine biosynthesis